MapMan bin: Phytohormone action > salicylic acid > biosynthesis > isochorismate synthase
Species: Beta vulgaris
Database: MapMan bin assignment (PLAZA 5.0)
Identifier: 11.8.1.1
Parent bin: Phytohormone action > salicylic acid > biosynthesis

Genes assigned to this bin (1):
- EL10Ac1g00671
